One subsystem of AGORA2 Edwardsiella tarda EIB202, a genome-scale metabolic model of Edwardsiella tarda EIB202, version 2.01: 8 reactions and 18 genes.

1. Alanyl Aminopeptidase (Cys-Gly), EC 3.4.11.1, 3.4.11.2, 3.4.11.23, 3.4.13.-, 3.4.13.18
   L-cysteinylglycine + H2O → L-cysteine + Glycine  (cytosol)
   Genes: ETAE_RS03555 or ETAE_RS14385 or ETAE_RS05890 or ETAE_RS03825 or ETAE_RS13055 or ETAE_RS06425

2. Gamma-Glutamylcysteine Synthetase, EC 6.3.2.2
   ATP + L-cysteine + L-glutamate → ADP + gamma-L-Glutamyl-L-cysteine + H+ + phosphate  (cytosol)
   Genes: ETAE_RS13305 or gshA

3. Glutathione Synthetase, EC 6.3.2.3
   ATP + gamma-L-Glutamyl-L-cysteine + Glycine → ADP + Reduced glutathione + H+ + phosphate  (cytosol)
   Genes: ETAE_RS01320

4. glutathione:NADP+ oxidoreductase (CoA-acylating)
   CoA + Reduced glutathione + NADP+ ⇌ CoA-glutathione + NADPH  (cytosol)
   Genes: ETAE_RS04960 or L1P05_RS05130

5. glutathione disulfide reductase, EC 1.8.1.7
   2 Reduced glutathione + NADP+ ⇌ Oxidized glutathione + H+ + NADPH  (cytosol)
   Genes: ETAE_RS15725

6. (5-L-Glutamyl)-L-Amino-Acid 5-Glutamyltransferase (Cyclizing), EC 2.3.2.4
   gamma-L-Glutamyl-L-cysteine → 5-oxoprolinate + L-cysteine  (cytosol)
   Genes: L1P05_RS01885 or WP_071818511.1

7. 5-Oxoproline Amidohydrolase (ATP-Hydrolysing) (Ir), EC 3.5.2.9
   5-oxoprolinate + ATP + 2 H2O → ADP + L-glutamate + H+ + phosphate  (cytosol)
   Genes: ETAE_RS13830 or speB

8. trypanothione:hydroperoxide oxidoreductase
   N1,N8-Bis(glutathionyl)spermidine + Hydroperoxide ⇌ H2O + ROH + Trypanothione disulfide  (cytosol)
   Genes: bcp or L1P05_RS04685

Subsystem: Glutathione metabolism